A KEGG organism pathway
Organism: Sinomonas atrocyanea (Prokaryotes > Bacteria > Actinomycetota > Sinomonas)
Projected from a reference pathway through KEGG orthologs, so not all of it need apply to this organism.

[Reactions]
  O-1-Alk-1-enyl-2-acyl-sn-glycero-3-phosphoethanolamine => 1-Alkenyl-2-acylglycerol. O-1-Alk-1-enyl-2-acyl-sn-glycero-3-phosphoethanolamine + H2O <=> 1-Alkenyl-2-acylglycerol + Ethanolamine phosphate (R07381, EC 3.1.4.3). Catalysed by phospholipase C: SA2016_1037, SA2016_1100, SA2016_3198, SA2016_3583.
  Acylglycerone phosphate => O-Alkylglycerone phosphate. Acylglycerone phosphate + Long-chain alcohol <=> O-Alkylglycerone phosphate + Long-chain acid anion (R04311, EC 2.5.1.26). Catalysed by alkyldihydroxyacetonephosphate synthase: SA2016_3760.

The pathway described above: Ether lipid metabolism - Sinomonas atrocyanea
KEGG pathway satk00565
Class: Metabolism > Lipid metabolism
